UDP-alpha-D-glucuronate biosynthesis in Methyloradius palustris

Class: Nucleotide-sugar biosynthesis. Proteins placed by automatic annotation (unreviewed entries).

Sub-pathway: UDP-alpha-D-glucuronate from UDP-alpha-D-glucose
Step 1 of 1: UDP-glucose 6-dehydrogenase (EC 1.1.1.22). Genes: ZMTM_05210 (A0A8D5G6W3)
  UDP-alpha-D-glucose + 2 NAD(+) + H2O = UDP-alpha-D-glucuronate + 2 NADH + 3 H(+) [RHEA:23596]
